Organism: Perca flavescens. Proteins placed by automatic annotation (unreviewed entries).

Sub-pathway: L-asparagine from L-aspartate (L-Gln route)
Step 1 of 1: asparagine synthase (glutamine-hydrolyzing) (EC 6.3.5.4). Genes: EPR50_G00153010 (A0A484CL66)
  L-aspartate + L-glutamine + ATP + H2O = L-asparagine + L-glutamate + AMP + diphosphate + H(+) [RHEA:12228]

Pathway: L-asparagine biosynthesis (amino-acid biosynthesis) in Perca flavescens.
